Organism: Pyrus ussuriensis x Pyrus communis. Proteins placed by automatic annotation (unreviewed entries).

Sub-pathway: malonyl-CoA from acetyl-CoA
Step 1 of 1: biotin carboxylase (EC 6.3.4.14). Genes: D8674_000249 (A0A5N5F2L6), D8674_010239 (A0A5N5FA58), D8674_037526 (A0A5N5GLL3), D8674_013244 (A0A5N5GP74)
  N(6)-biotinyl-L-lysyl-[protein] + hydrogencarbonate + ATP = N(6)-carboxybiotinyl-L-lysyl-[protein] + ADP + phosphate + H(+) [RHEA:13501]
Step 1 of 1: acetyl-CoA carboxytransferase (EC 2.1.3.15). Genes: D8674_024186 (A0A5N5HFR4)
  N(6)-carboxybiotinyl-L-lysyl-[protein] + acetyl-CoA = N(6)-biotinyl-L-lysyl-[protein] + malonyl-CoA [RHEA:54728]

Not placed at a step:
Other members. Genes: D8674_040297 (A0A5N5H6Z4)

Pathway: malonyl-CoA biosynthesis (lipid metabolism) in Pyrus ussuriensis x Pyrus communis.
